Organism: Prauserella flavalba. Proteins placed by automatic annotation (unreviewed entries).

Sub-pathway: L-methionine from S-methyl-5-thio-alpha-D-ribose 1-phosphate
Step 1 of 6: S-methyl-5-thioribose-1-phosphate isomerase (EC 5.3.1.23). Genes: mtnA (BA062_28240, A0A318LGG2)
  5-(methylsulfanyl)-alpha-D-ribose 1-phosphate = 5-(methylsulfanyl)-D-ribulose 1-phosphate [RHEA:19989]

Pathway: L-methionine biosynthesis via salvage pathway (amino-acid biosynthesis) in Prauserella flavalba.
